AGORA2 Serratia fonticola RB 25: genome-scale metabolic model of Serratia fonticola RB 25 (version 2.01)
AGORA2 reconstructs the metabolism of human-associated microbes: drafts from KBase/ModelSEED refined with the DEMETER pipeline (Heinken et al. 2023, PMID 36658342).

The model has 1920 reactions, 1560 metabolites and 929 genes. Metabolites by compartment: cytosol 1208, extracellular space 176, periplasm 176.

Subsystems (reactions, genes):
- Transport, periplasmatic: 387, 0
- Glycerophospholipid metabolism: 232, 36
- Exchange/demand reaction: 188, 109
- Fatty acid synthesis: 132, 28
- Nucleotide interconversion: 75, 50
- Cell wall biosynthesis: 46, 25
- Arginine and proline metabolism: 40, 49
- Glycolysis/gluconeogenesis: 35, 47
- Valine, leucine, and isoleucine metabolism: 30, 32
- Lipopolysaccharide biosynthesis: 30, 18
- Methionine and cysteine metabolism: 29, 26
- Reactions with no subsystem: 28, 16
- Pentose phosphate pathway: 27, 38
- Pyruvate metabolism: 26, 46
- Folate metabolism: 24, 21
- Glycine, serine, alanine, and threonine metabolism: 24, 39
- Pyrimidine synthesis: 24, 21
- Pentose and glucuronate interconversions: 22, 31
- Ubiquinone and other terpenoid-quinone biosynthesis: 22, 16
- Citric acid cycle: 20, 25
- Histidine metabolism: 19, 24
- Fructose and mannose metabolism: 19, 25
- Peptide metabolism: 18, 6
- Starch and sucrose metabolism: 18, 16
- NAD metabolism: 18, 18
- Purine catabolism: 17, 18
- Tyrosine metabolism: 16, 30
- Vitamin B12 metabolism: 15, 6
- Phenylalanine metabolism: 15, 24
- Pyrimidine catabolism: 15, 11
- Aminosugar metabolism: 14, 21
- CoA synthesis: 13, 11
- Tryptophan metabolism: 13, 18
- Alanine and aspartate metabolism: 13, 24
- Vitamin B2 metabolism: 13, 11
- Terpenoid backbone biosynthesis: 13, 7
- Galactose metabolism: 13, 20
- Vitamin B6 metabolism: 12, 10
- Purine synthesis: 12, 13
- Propanoate metabolism: 11, 19
- Benzoate degradation: 10, 14
- Fatty acid oxidation: 10, 18
- Glyoxylate and dicarboxylate metabolism: 10, 21
- Glutathione metabolism: 9, 14
- Glutamate metabolism: 9, 15
- Lysine metabolism: 9, 14
- Thiamine metabolism: 9, 12
- Biotin metabolism: 9, 11
- Heme synthesis: 9, 8
- Inositol phosphate metabolism: 8, 5
- Urea cycle: 7, 10
- Ascorbate and aldarate metabolism: 6, 7
- Butanoate metabolism: 6, 9
- Others: 6, 9
- Unassigned: 6, 5
- Sulfur metabolism: 6, 8
- Beta-alanine metabolism: 5, 10
- Nucleotide salvage pathway: 4, 5
- Tetrahydrobiopterin metabolism: 3, 2
- Cholesterol metabolism: 3, 2
- Plant polysaccharide degradation: 3, 0
- Nitrogen metabolism: 3, 2
- Selenoamino acid metabolism: 3, 4
- ROS detoxification: 3, 5
- Aminobenzoate degradation: 2, 4
- Biosynthesis of siderophore group nonribosomal peptides: 2, 4
- Methane metabolism: 2, 1
- Nucleotide sugar metabolism: 2, 4
- tRNA Charging: 2, 2
- Miscellaneous: 2, 4
- Drug metabolism: 2, 0
- CoA catabolism: 2, 2
- Vitamin A metabolism: 2, 9
- Transport, extracellular: 1, 1
- Squalene and cholesterol synthesis: 1, 3
- O-glycan degradation: 1, 3
- Oxidative phosphorylation: 1, 1
- Lipoate metabolism: 1, 1
- Carbon fixation in photosynthetic organisms: 1, 1
- Naphthalene degradation: 1, 2
- Bile acid synthesis: 1, 8

Biomass reaction biomass357: 0.0030965 10-Formyltetrahydrofolate + 0.0030965 2-Demethylmenaquinone 8 + 0.0030965 5-Methyltetrahydrofolate + 0.0030965 acyl carrier protein + 0.025011 Peptidoglycan polymer (n subunits) + 0.0030965 Adenosylcobalamin + 0.42793 L-alanine + 0.0030965 S-Adenosyl-L-methionine + 0.2467 L-arginine + 0.20083 L-asparagine + 0.20083 L-aspartate + 40.1102 ATP + 0.0030965 calcium(2+) + 0.0030965 Chloride + 0.010648 cardiolipin (tetraoctadecanoyl, n-C18:0) + 0.010648 cardiolipin (14-methyl-hexadecanoyl, anteiso-C17) + 0.010648 cardiolipin (15-methyl-hexadecanoyl, iso-C17) + 0.0030965 Coenzyme A + 0.0030965 Co2+ + 0.025011 core oligosaccharide lipid A + 0.084104 CTP + 0.0030965 Cu2+ + 0.076146 L-cysteine + 0.015738 dATP + 0.016303 dCTP + 0.016303 dGTP + DNA replication + 0.02504 dTDP-L-rhamnose + 0.015738 dTTP + 0.0030965 Flavin adenine dinucleotide oxidized + 0.0030965 Fe2+ + 0.0030965 Fe3+ + 0.21909 L-glutamine + 0.21909 L-glutamate + 0.50987 Glycine + 0.0030965 Reduced glutathione + 0.13541 GTP + 35.5403 Water + 0.079264 L-histidine + 0.2418 L-isoleucine + 0.0030965 potassium + 0.02504 KDO(2)-lipid IV(A) with laurate + 0.37539 L-leucine + 0.28544 L-lysine + 0.1278 L-methionine + 0.0030965 magnesium + 0.0030965 Mn2+ + 0.0030965 Menaquinone 8 + 0.0030965 Nicotinamide adenine dinucleotide + 0.0030965 Nicotinamide adenine dinucleotide phosphate + 0.010648 phosphatidylethanolamine (dioctadecanoyl, n-C18:0) + 0.010648 Phosphatidylethanolamine (14-methyl-hexadecanoyl, anteiso-C17) + 0.010648 Phosphatidylethanolamine (15-methyl-hexadecanoyl, iso-C17) + 0.010648 Phosphatidylglycerol (dioctadecanoyl, n-C18:0) + 0.010648 Phosphatidylglycerol (14-methyl-hexadecanoyl, anteiso-C17) + 0.010648 Phosphatidylglycerol (15-methyl-hexadecanoyl, iso-C17) + 0.15452 L-phenylalanine + 0.0030965 Protoheme + 0.18435 L-proline + Protein biosynthesis + 0.0030965 Putrescine + 0.0030965 Pyridoxal 5-phosphate + 0.0030965 Ubiquinone-8 + 0.0030965 Riboflavin + RNA transcription + 0.17946 L-serine + 0.0030965 Siroheme + 0.0030965 sulfate + 0.0030965 Spermidine + 0.0030965 5,6,7,8-Tetrahydrofolate + 0.0030965 Thiamine diphosphate + 0.21107 L-threonine + 0.047202 L-tryptophan + 0.12068 L-tyrosine + 0.025011 Undecaprenyl diphosphate + 0.090832 UTP + 0.35223 L-valine + 0.0030965 Zinc => 0.025011 Peptidoglycan polymer (n-1 subunits) + 40 ADP + 0.0030965 apoprotein + Produced biomass + 0.0030965 Cobinamide + 0.0030965 5,6-Dimethylbenzimidazole + 40 proton + 39.9969 hydrogenphosphate + 0.4846 Diphosphate